Metabolic network metatlas_HumanGEM of Homo sapiens (Human): one group of reactions.

- (MAR09535): 3-methyl-2-oxobutanoate-dehydrogenase + ATP + H+ <=> 3-methyl-2-oxobutanoate-dehydrogenase-phosphate + ADP [cytoplasm]. Genes: BCKDK
- (MAR00786): H2O + LacCer pool => galactose + glucosylceramide pool [lysosome]. Genes: GLB1 and GLB1L and LCT and TMPPE
- (MAR09522): H2O + N-substituted aminoacyl tRNA => N-substituted amino acid + tRNA [cytoplasm]. Genes: MRPL58 or PTRH2 or PTRH1
- (MAR01217): 8(S)-hydroxy-hexadeca-(4E,6E,10Z)-trienoate + O2 => 8(S)-hydroxy-hexadeca-(2E,4E,6E,10Z)-tetraenoate + H2O2 [mitochondrion]. Genes: ACOX1 or ACOX3
- (MAR08221): galactosylgloboside + GDP-L-fucose => fucosyl-galactosylgloboside + GDP + H+ [Golgi apparatus]. Genes: FUT1 or FUT2
- (MAR06447): 13-carboxy-gamma-tocotrienol + ATP + CoA + 2 H2O + NAD+ => 11-carboxy-gamma-tocotrienol + AMP + 2 H+ + NADH + PPi + propanoyl-CoA [mitochondrion]
- (MAR07971): 16alpha-hydroxydehydroepiandrosterone + H+ + NADH => 5alpha-androstane-3,17-dione + H2O + NAD+ [endoplasmic reticulum]. Genes: HSD3B1 or HSD3B2
- (MAR02736): 13,16,19-docosatrienoylcarnitine + CoA <=> 13,16,19-docosatrienoyl-CoA + L-carnitine [cytoplasm]. Genes: CPT1C or CPT1A or CPT1B
- (MAR08188): CMP-N-acetylneuraminate + GM1 => CMP + GD1a + H+ [Golgi apparatus]. Genes: ST3GAL4 or ST3GAL1 or ST3GAL2
- (MAR00643): H2O + PE-LD pool => 1-acyl-PE pool + H+ + fatty acid pool [cytoplasm]. Genes: PLB1 or PLAAT3 or PLA2G10 or PLA2G6 or PLA2G1B or PLA2G4A or PLA2G4B or PLA2G4C or PLA2G4D or PLA2G4E or PLA2G4F or PLA2G3 or PLA2G5 or PLA2G2A or PLA2G2D or PLA2G2E or PLA2G2F or PLA2G12A or JMJD7-PLA2G4B or PLA2G2C or PLA2G12B
- (MAR07417): H2O + keratan sulfate I, degradation product 33 => H+ + keratan sulfate I, degradation product 34 + sulfate [lysosome]. Genes: GNS
- (MAR07255): taurocholate + Psyllium => Psyllium-Taurocholic Acid Complex [extracellular region]
- (MAR00369): (9Z,12Z,15Z,18Z,21Z)-tetracosapentaenoyl-CoA + AMP + PPi <=> (9Z,12Z,15Z,18Z,21Z)-TPA + ATP + CoA [cytoplasm]. Genes: SLC27A2 or ACSL1 or ACSBG1 or ACSBG2 or ACSL3 or ACSL4 or ACSL5 or ACSL6 or MEIKIN
- (MAR05145): ATP + phenylalanine + tRNA(phe) => AMP + L-phenylalanyl-tRNA(phe) + PPi [cytoplasm]. Genes: FARSA and FARSB
- (MAR01618): 1-phosphatidyl-1D-myo-inositol-4-phosphate + ATP => 1-phosphatidyl-1D-myo-inositol-3,4-bisphosphate + ADP + H+ [endoplasmic reticulum]. Genes: PIK3C2B
- (MAR11135): arginine + aspartate + proline <=> 2 H2O + Prolyl-Arginyl-Aspartate [cytoplasm]
- (MAR06993): benzo[a]pyrene + H+ + NADPH + O2 => benzo[a]pyrene-7,8-oxide + H2O + NADP+ [cytoplasm]. Genes: CYP2C9 or CYP3A7 or CYP1A1 or CYP1B1 or CYP2C8 or CYP2C18 or CYP2C19 or CYP3A43 or CYP3A4 or CYP3A5 or CYP3A7-CYP3A51P
- (MAR02015): 4-androstene-3,17-dione + H+ + NADPH <=> 5alpha-androstane-3,17-dione + NADP+ [endoplasmic reticulum]. Genes: SRD5A1 or SRD5A2 or SRD5A3
- (MAR06685): 5,6-epoxy-13-cis-retinoate + UDP-glucuronate => rac-5,6-epoxy-retinoyl-beta-D-glucuronide + UDP [cytoplasm]. Genes: UGT2A1 or UGT1A10 or UGT1A1 or UGT1A3 or UGT1A4 or UGT1A5 or UGT1A6 or UGT1A7 or UGT1A8 or UGT1A9 or UGT2A3 or UGT2B4 or UGT2B7 or UGT3A1 or UGT3A2 or UGT2B10 or UGT2B11 or UGT2B15 or UGT2B17 or UGT2B28
- (MAR06817): dopaminochrome + H+ + NADPH <=> leukoaminochrome + NADP+ [cytoplasm]. Genes: CRYZ
- (MAR00555): 0.0001 1-acylglycerol-3P-10,13,16,19-doco + 0.0001 1-acylglycerol-3P-10,13,16-docosa + 0.0001 1-acylglycerol-3P-10-heptade + 0.0001 1-acylglycerol-3P-11,14,17-eico + 0.0001 1-acylglycerol-3P-11,14-eicosa + 0.0001 1-acylglycerol-3P-11-docose + 0.0001 1-acylglycerol-3P-11-eico + 0.0001 1-acylglycerol-3P-12,15,18,21-tetra + 0.0001 1-acylglycerol-3P-13,16,19-doco + 0.0001 1-acylglycerol-3P-13,16-docosa + 0.0001 1-acylglycerol-3P-13-docose + 0.0001 1-acylglycerol-3P-13-eicose + 0.0001 1-acylglycerol-3P-13-octade + 0.0001 1-acylglycerol-3P-15-tetra + 0.0005 1-acylglycerol-3P-4,7,10,13,16,19-doco + 0.0001 1-acylglycerol-3P-4,7,10,13,16-docosa + 0.0013 1-acylglycerol-3P-5,8,11,14,17-eico + 0.0001 1-acylglycerol-3P-5,8,11-eico + 0.0001 1-acylglycerol-3P-5-tetrade + 0.0001 1-acylglycerol-3P-6,9,12,15,18,21-tetra + 0.0001 1-acylglycerol-3P-6,9,12,15,18-tetraco + 0.0028 1-acylglycerol-3P-6,9,12,15-octa + 0.0001 1-acylglycerol-3P-6,9-octa + 0.0017 1-acylglycerol-3P-7,10,13,16,19-docosa + 0.0001 1-acylglycerol-3P-7,10,13,16-docosa + 0.0286 1-acylglycerol-3P-7-hexade + 0.0001 1-acylglycerol-3P-7-octade + 0.0001 1-acylglycerol-3P-7-tetrade + 0.0001 1-acylglycerol-3P-8,11,14,17-eico + 0.0001 1-acylglycerol-3P-8,11-eico + 0.0001 1-acylglycerol-3P-9,12,15,18,21-tetra + 0.0001 1-acylglycerol-3P-9,12,15,18-tetraco + 0.0001 1-acylglycerol-3P-9-eicose + 0.0001 1-acylglycerol-3P-9-heptade + 0.0001 1-acylglycerol-3P-9-octade + 0.0001 1-acylglycerol-3P-9-tetrade + 0.0024 1-acylglycerol-3P-arach + 0.0208 1-acylglycerol-3P-cis-vac + 0.0013 1-acylglycerol-3P-dihomo-gamma + 0.0001 1-acylglycerol-3P-docosa + 0.0001 1-acylglycerol-3P-eico + 0.0048 1-acylglycerol-3P-gamma-lin + 0.0001 1-acylglycerol-3P-heneico + 0.0001 1-acylglycerol-3P-heptade + 0.0001 1-acylglycerol-3P-hexacosa + 0.0001 1-acylglycerol-3P-hexecose + 0.0001 1-acylglycerol-3P-laur + 0.0741 1-acylglycerol-3P-lin + 0.0037 1-acylglycerol-3P-linolen + 0.0096 1-acylglycerol-3P-myrist + 0.0001 1-acylglycerol-3P-nanode + 0.122 1-acylglycerol-3P-ol + 0.64 1-acylglycerol-3P-palm + 0.0001 1-acylglycerol-3P-palmn + 0.0001 1-acylglycerol-3P-pentade + 0.082 1-acylglycerol-3P-stea + 0.0001 1-acylglycerol-3P-tetraco + 0.0001 1-acylglycerol-3P-trico + 0.0001 1-acylglycerol-3P-tridec => 1-acylglycerol-3P-LD-TG1 pool (liver tissue) [cytoplasm]
- (MAR04594): D-xylose + NADP+ => D-xylonolactone + H+ + NADPH [cytoplasm]. Genes: DHDH
- (MAR08257): Tn-antigen + UDP-N-acetylglucosamine => core 6 + H+ + UDP [Golgi apparatus]. Genes: GCNT1
- (MAR03876): 3(S),5(S),12(R)-trihydroxy-eicosa-8-trans-6,14-cis-trienoyl-CoA + NAD+ <=> 3-oxo-5(S),12(R)-dihydroxy-eicosa-8-trans-6,14-cis-trienoyl-CoA + H+ + NADH [cytoplasm]. Genes: HSD17B10
- (MAR01952): PAPS + pregnenolone => H+ + PAP + pregnenolone sulfate [cytoplasm]. Genes: SULT2B1
- (MAR00678): 1-acylglycerol-LD-SM pool + ATP => ADP + H+ + 1-acylglycerol-3P pool [cytoplasm]. Genes: AGK
- (MAR10985): 2 alanine + histidine <=> 2 H2O + Alanyl-Histidyl-Alanine [cytoplasm]
- (MAR04175): GSH + H2O => cys-gly + glutamate [cytoplasm]. Genes: GGT1 or GGT2P or GGT5 or GGT6 or GGT7 or GGTLC2 or GGTLC3
- (MAR08156): CMP-N-acetylneuraminate + sialyl-galactosylgloboside => CMP + H+ + sialyl(1,3)-sialyl(2,6)-galactosylgloboside [Golgi apparatus]. Genes: ST6GALNAC2
- (MAR00456): glyceraldehyde + H2O + NAD+ => glycerate + 2 H+ + NADH [cytoplasm]. Genes: ALDH1B1 or ALDH3A2 or ALDH7A1 or ALDH9A1 or ALDH2
- (MAR06728): O2 + tetrahydrobiopterin + tyrosine => dihydrobiopterin + H2O + L-dopa [cytoplasm]. Genes: TH
- (MAR02482): eicosa-(2E,8Z,11Z,14Z,17Z)-pentaenoyl-CoA + H+ + NADPH => (8Z,11Z,14Z,17Z)-eicosatetraenoyl-CoA + NADP+ [cytoplasm]. Genes: TECRL or TECR
- (MAR05233): HDL remnant => 2 apoA1 + 30 H+ + 90 PC-LD pool + 25 PE-LD pool + 30 PS-LD pool + 75 SM pool [lysosome]
- (MAR04009): H+ + NADPH + O2 + selenomethionine => H2O + NADP+ + selenomethionine-se-oxide [endoplasmic reticulum]. Genes: FMO5 or FMO1 or FMO2 or FMO3 or FMO4
- (MAR02858): 5-hydroxyindoleacetaldehyde + H+ + NADPH <=> 5-hydroxytryptophol + NADP+ [mitochondrion]. Genes: ADHFE1
- (MAR12531): O2 + Methyl-hydroxy-gliclazide => H+ + H2O + carboxy-gliclazide [endoplasmic reticulum]
- (MAR07227): H2O + heparan sulfate, degradation product 1 => H+ + heparan sulfate, degradation product 2 + sulfate [lysosome]. Genes: SGSH
- (MAR03815): 3alpha,7alpha,12alpha-trihydroxy-5beta-cholestan-27-al + H2O + NAD+ <=> 3alpha,7alpha,12alpha-trihydroxy-5beta-cholestanate + 2 H+ + NADH [cytoplasm]. Genes: ALDH3A1 or ALDH9A1
- (MAR02263): H+ + malonyl-CoA + nonadecanoyl-CoA => 3-oxoheneicosanoyl-CoA + CO2 + CoA [cytoplasm]. Genes: ELOVL2 or ELOVL5 or ELOVL6 or ELOVL1 or ELOVL3 or ELOVL4 or ELOVL7
- (MAR04842): SAM => activated methyl group + SAH [cytoplasm]. Genes: ALDH1A3 or ALDH3A1 or ALDH3B1 or ALDH3B2
- (MAR07329): G00021 + UDP-N-acetylglucosamine => G00022 + H+ + UDP [Golgi apparatus]. Genes: MGAT4C
- (MAR04536): CMP-N-acetylneuraminate + PPi <=> CTP + N-acetylneuraminate [nucleus]. Genes: CMAS
- (MAR02197): 3-methoxy-4-hydroxyphenylglycolaldehyde + H2O + NADP+ => 2 H+ + NADPH + vanillylmandelate [mitochondrion]. Genes: ALDH1A3 or ALDH3A1 or ALDH3B1 or ALDH3B2
- (MAR01031): 3 H+ + malonyl-CoA + myristoyl-CoA + 2 NADPH => CO2 + CoA + H2O + 2 NADP+ + palmitoyl-CoA [cytoplasm]
- (MAR01112): 12-oxo-20-dihydroxy-LTB4 + H+ + NADPH + O2 => 12-oxo-20-trihydroxy-LTB4 + H2O + NADP+ [endoplasmic reticulum]. Genes: CYP4F8 or CYP4F11 or CYP4F2 or CYP4F3 or CYP4F22
- (MAR08421): acetylcholine + H2O => acetate + choline + H+ [extracellular region]. Genes: ACHE or BCHE
- (MAR02955): (10Z)-heptadecenoic acid + ATP + CoA <=> (10Z)-heptadecenoyl-CoA + AMP + PPi [endoplasmic reticulum]. Genes: SLC27A2 or ACSL1 or ACSBG1 or ACSBG2 or ACSL3 or ACSL4 or ACSL5 or ACSL6 or MEIKIN
- (MAR03986): 2 chitin-component + H2O => chitobiose [extracellular region]. Genes: CHIA or CHIT1
- (MAR09520): SAH + tRNA containing N7-methylguanine <=> SAM + tRNA-guanine [cytoplasm]. Genes: METTL1
- (MAR04235): 2-aminomuconate + H2O + NADPH => 2-oxoadipate + NADP+ + NH3 [cytoplasm]
- (MAR02248): H2O + tridecanoyl-[ACP] => [ACP] + H+ + tridecylic acid [cytoplasm]. Genes: FASN or OLAH
- (MAR02643): apelin-(1-12) + phenylalanine <=> apelin-13 + H2O [extracellular region]. Genes: ACE2
- (MAR02751): 17alpha-hydroxypregnenolone + NADPH + O2 => acetate + dehydroepiandrosterone + H2O + NADP+ [mitochondrion]. Genes: CYP17A1
- (MAR08287): GDP-L-fucose + type II H glycolipid => GDP + glycolipid + H+ [Golgi apparatus]. Genes: FUT9
- (MAR03553): cholesterol-ester-13-octade + H2O => (13Z)-octadecenoic acid + cholesterol + H+ [lysosome]. Genes: CEL or LIPA
- (MAR02529): H+ + H2O2 + thiocyanate <=> H2O + hypothiocyanite [extracellular region]. Genes: LPO
- (MAR08186): GD2 + UDP-galactose => GD1b + H+ + UDP [Golgi apparatus]. Genes: B3GALT4
- (MAR02072): 2-hydroxyestrone-4-S-glutathione <=> estrone-2,3-quinone + GSH [cytoplasm]. Genes: GSTA1 or GSTA3 or GSTT2 or GSTA2 or GSTA4 or GSTA5 or GSTK1 or GSTM1 or GSTM2 or GSTM3 or GSTM4 or GSTM5 or GSTO1 or GSTO2 or GSTP1 or GSTT2B or HPGDS or GSTZ1 or MGST1 or MGST2 or MGST3
- (MAR09941): glycine + phenylacetyl-CoA => CoA + H+ + Phenylacetylglycine_phacgly [cytoplasm]
- (MAR03294): 4-cis-decenoyl-CoA + FAD => 2-trans-4-cis-decadienoyl-CoA + FADH2 [mitochondrion]. Genes: ACADM or ACAD9 or ACADVL or ACADL
- (MAR07467): F1alpha + H2O => core 6 + galactose [lysosome]. Genes: GLB1 and GALNS and NEU1 and CTSA
- (MAR03210): 3alpha,7alpha,12alpha-trihydroxy-5beta-cholestan-27-al + H2O + NADP+ <=> 3alpha,7alpha,12alpha-trihydroxy-5beta-cholestanate + 2 H+ + NADPH [cytoplasm]
- (MAR03446): 2-trans-cis,cis,cis,cis-4,8,11,14-eicosapentaenoyl-CoA + H+ + NADPH => NADP+ + trans-3-cis-8,11,14-eicosatetraenoyl-CoA [mitochondrion]. Genes: DECR2 or DECR1
- (MAR03705): cholesterol-ester-eico + H2O => cholesterol + eicosanoate + H+ [endoplasmic reticulum]. Genes: CEL or LIPA
- (MAR07452): keratan sulfate II biosynthesis, precursor 10 + PAPS => H+ + keratan sulfate II (core 2-linked) + PAP [Golgi apparatus]. Genes: CHST7 or CHST1 or CHST3
- (MAR07996): H+ + NADPH + O2 + vitamin D2 => 25-hydroxyvitamin D2 + H2O + NADP+ [mitochondrion]. Genes: CYP27A1
- (MAR04732): dephospho-CoA + H2O => AMP + 2 H+ + phosphopantetheine [cytoplasm]. Genes: ENPP3 or ENPP1
- (MAR08620): dehydroascorbic acid + 2 GSH => ascorbate + GSSG [cytoplasm]
- (MAR03443): arachidonyl-CoA + H+ + malonyl-CoA => 3-oxo-docosa-7,10,13,16-all-cis-tetraenoyl-CoA + CO2 + CoA [endoplasmic reticulum]. Genes: ELOVL2 or ELOVL5 or ELOVL6 or ELOVL1
- (MAR06826): 3,3-diiodo-L-thyronine + iodide + NADP+ <=> NADPH + triiodothyronine [cytoplasm]. Genes: DIO1 or DIO2 or DIO3
- (MAR12363): H+ + NADPH + O2 + simvastatin lactone form => NADP+ + 3',5'-dihydrodiol-simvastatin-lactone form [endoplasmic reticulum]. Genes: CYP2C8 or CYP2D6 or CYP3A4 or CYP3A5
- (MAR00808): globoside + H2O => globotriaosylceramide + N-acetylgalactosamine [lysosome]. Genes: HEXA or HEXB or HEXD
- (MAR08325): CMP-N-acetylneuraminate + lactoneotetraosylceramide => CMP + H+ + sialyl-3-paragloboside [Golgi apparatus]. Genes: ST3GAL6
- (MAR07447): keratan sulfate II biosynthesis, precursor 5 + PAPS => H+ + keratan sulfate II biosynthesis, precursor 6 + PAP [Golgi apparatus]. Genes: CHST2 or CHST4 or CHST5 or CHST6
- (MAR00557): 0.0005 1-acylglycerol-3P-10,13,16,19-doco + 0.0005 1-acylglycerol-3P-10,13,16-docosa + 0.0005 1-acylglycerol-3P-10-heptade + 0.0005 1-acylglycerol-3P-11,14,17-eico + 0.0005 1-acylglycerol-3P-11,14-eicosa + 0.0005 1-acylglycerol-3P-11-docose + 0.0005 1-acylglycerol-3P-11-eico + 0.0005 1-acylglycerol-3P-12,15,18,21-tetra + 0.0005 1-acylglycerol-3P-13,16,19-doco + 0.0005 1-acylglycerol-3P-13,16-docosa + 0.0005 1-acylglycerol-3P-13-docose + 0.0005 1-acylglycerol-3P-13-eicose + 0.0005 1-acylglycerol-3P-13-octade + 0.0005 1-acylglycerol-3P-15-tetra + 0.0459 1-acylglycerol-3P-4,7,10,13,16,19-doco + 0.0052 1-acylglycerol-3P-4,7,10,13,16-docosa + 0.0221 1-acylglycerol-3P-5,8,11,14,17-eico + 0.0005 1-acylglycerol-3P-5,8,11-eico + 0.0005 1-acylglycerol-3P-5-tetrade + 0.0005 1-acylglycerol-3P-6,9,12,15,18,21-tetra + 0.0005 1-acylglycerol-3P-6,9,12,15,18-tetraco + 0.0025 1-acylglycerol-3P-6,9,12,15-octa + 0.0005 1-acylglycerol-3P-6,9-octa + 0.0067 1-acylglycerol-3P-7,10,13,16,19-docosa + 0.0007 1-acylglycerol-3P-7,10,13,16-docosa + 0.0327 1-acylglycerol-3P-7-hexade + 0.0005 1-acylglycerol-3P-7-octade + 0.0005 1-acylglycerol-3P-7-tetrade + 0.0163 1-acylglycerol-3P-8,11,14,17-eico + 0.0005 1-acylglycerol-3P-8,11-eico + 0.0005 1-acylglycerol-3P-9,12,15,18,21-tetra + 0.0005 1-acylglycerol-3P-9,12,15,18-tetraco + 0.0005 1-acylglycerol-3P-9-eicose + 0.0005 1-acylglycerol-3P-9-heptade + 0.0005 1-acylglycerol-3P-9-octade + 0.0005 1-acylglycerol-3P-9-tetrade + 0.2125 1-acylglycerol-3P-arach + 0.0285 1-acylglycerol-3P-cis-vac + 0.0411 1-acylglycerol-3P-dihomo-gamma + 0.0005 1-acylglycerol-3P-docosa + 0.0005 1-acylglycerol-3P-eico + 0.0011 1-acylglycerol-3P-gamma-lin + 0.0005 1-acylglycerol-3P-heneico + 0.0005 1-acylglycerol-3P-heptade + 0.0005 1-acylglycerol-3P-hexacosa + 0.0005 1-acylglycerol-3P-hexecose + 0.0005 1-acylglycerol-3P-laur + 0.1312 1-acylglycerol-3P-lin + 0.0166 1-acylglycerol-3P-linolen + 0.0319 1-acylglycerol-3P-myrist + 0.0005 1-acylglycerol-3P-nanode + 0.0619 1-acylglycerol-3P-ol + 0.1243 1-acylglycerol-3P-palm + 0.0005 1-acylglycerol-3P-palmn + 0.0005 1-acylglycerol-3P-pentade + 0.1983 1-acylglycerol-3P-stea + 0.0005 1-acylglycerol-3P-tetraco + 0.0005 1-acylglycerol-3P-trico + 0.0005 1-acylglycerol-3P-tridec => 1-acylglycerol-3P-LD-PE pool (liver tissue) [cytoplasm]
- (MAR01048): 12(S)-HPETE <=> hepoxilin A3 [peroxisome]. Genes: GPX1 or GPX2 or GPX3 or GPX4 or GPX5 or GPX6 or GPX7 or GPX8 or PRDX6
- (MAR02126): 2 ferrocytochrome B5 + 2 H+ + O2 + palmitoyl-CoA => 2 ferricytochrome B5 + 2 H2O + palmitoleoyl-CoA [cytoplasm]. Genes: SCD5 or SCD
- (MAR03260): H2O + trans,cis-myristo-2,7-dienoyl-CoA => cis-(3S)-hydroxytetradec-7-enoyl-CoA [mitochondrion]. Genes: HADHA and ECHS1 and EHHADH
- (MAR12558): UDP-glucuronate + cerivastatin-M23 => H+ + UDP + cerivastatin-M23-glucuronide [endoplasmic reticulum]. Genes: UGT1A1 or UGT1A3
- (MAR03400): 5-alpha-dihydrotestosterone + NADH <=> androstenediol + H+ + NAD+ [mitochondrion]. Genes: HSD3B1 or HSD3B2
- (MAR01212): 3-oxo-10(S)-hydroxy-octadeca-(6E,8E,12Z)-trienoyl-CoA + H2O => 3-oxo-10(S)-hydroxy-octadeca-(6E,8E,12Z)-trienoate + CoA + H+ [mitochondrion]. Genes: ACOT1 or ACOT2 or ACOT4 or ACOT6 or BAAT or ACOT7
- (MAR06730): L-dopa + SAM => 3-O-methyldopa + H+ + SAH [cytoplasm]. Genes: COMT or TOMT or LRRC51
- (MAR03614): hordenine + O2 => H2O + N,N-dimethyldopaminequinone [lysosome]. Genes: TYR
- (MAR07357): keratan sulfate I biosynthesis, precursor 22 + PAPS => H+ + keratan sulfate I biosynthesis, precursor 23 + PAP [Golgi apparatus]. Genes: CHST2 or CHST4 or CHST5 or CHST6
- (MAR09806): 2 GSH + insulin-(SS) => GSSG + Insulin-(SH)2 [cytoplasm]. Genes: PDIA2 or P4HB or PDIA3 or PDIA4 or PDIA5 or PDIA6 or TMX3
- (MAR08005): 1-alpha,25-dihydroxyvitamin D2 + H+ + NADPH + O2 => 1-alpha,24R,25-trihydroxyvitamin D2 + H2O + NADP+ [mitochondrion]
- (MAR03206): 2-methylacetoacetyl-CoA + CoA => acetyl-CoA + propanoyl-CoA [mitochondrion]. Genes: HADHA and HADHB and ACAA2
- (MAR02570): EPA + O2 => 15(R)-HpEPE [endoplasmic reticulum]. Genes: PTGS1 or PTGS2
- (MAR10986): alanine + lysine + threonine <=> 2 H2O + Alanyl-Lysine-Threonine [cytoplasm]
- (MAR09496): [protein]-L-glutamine + alkylamine => [protein]-N5-alkylglutamine + NH4+ [cytoplasm]. Genes: F13A1 or F13B or TGM1 or TGM2 or TGM6 or TGM3 or TGM4 or TGM5 or TGM7
- (MAR12779): H+ + NADPH + O2 + lovastatin lactone form => H2O + NADP+ + 3''-hydroxy-lovastatin lactone form [endoplasmic reticulum]. Genes: CYP2C8 or CYP3A4 or CYP3A5
- (MAR07928): 17alpha-hydroxyprogesterone + H+ + NADPH + O2 => 11-deoxycortisol + H2O + NADP+ [endoplasmic reticulum]. Genes: CYP21A2
- (MAR02974): (13Z)-docosenoyl-CoA + AMP + PPi <=> ATP + cis-erucic acid + CoA [endoplasmic reticulum]. Genes: SLC27A2 or ACSL1 or ACSBG1 or ACSBG2 or ACSL3 or ACSL4 or ACSL5 or ACSL6 or MEIKIN
- (MAR05309): 3,7,10,13-Hexadecatetraenoyl Coenzyme A => 2,7,10,13-Hexadecatetraenoyl Coenzyme A [peroxisome]. Genes: EHHADH or ECI2
- (MAR08416): acetyl-CoA + glutamate => CoA + H+ + N-acetyl-L-glutamate [mitochondrion]. Genes: NAGS
- (MAR02516): 3-oxo-docosa-10,13,16,19-all-cis-tetraenoyl-CoA + H+ + NADPH => 3(S)-hydroxy-docosa-10,13,16,19-all-cis-tetraenoyl-CoA + NADP+ [cytoplasm]. Genes: HSD17B12
- (MAR02343): 3-oxo-13-cis-eicosenoyl-CoA + H+ + NADPH => 3(S)-hydroxy-13-cis-eicosenoyl-CoA + NADP+ [cytoplasm]. Genes: HSD17B12
- (MAR05137): ATP + glutamate + tRNA(glu) => AMP + L-glutamyl-tRNA(glu) + PPi [cytoplasm]. Genes: EPRS1
- (MAR05133): asparagine + ATP + tRNA(asn) => AMP + L-asparaginyl-tRNA(asn) + PPi [cytoplasm]. Genes: NARS1
- (MAR01164): 5-oxo-12(R)-hydroxy-eicosa-(2E,8E,10E,14Z)-tetraenoyl-CoA + H2O => 3(S),12(R)-dihydroxy-5-oxo-eicosa-(8E,10E,14Z)-trienoyl-CoA [peroxisome]. Genes: HADHA and EHHADH and ECI1 and ECI2
- (MAR06478): 13-hydroxy-alpha-tocopherol + H+ + 2 NADPH + 2 O2 => 13-carboxy-alpha-tocopherol + 3 H2O + 2 NADP+ [cytoplasm]. Genes: CYP4F8 or CYP4F11 or CYP4F2 or CYP4F3 or CYP4F22
- (MAR07507): chondroitin sulfate A (GalNAc4S-GlcA), degradation product 4 + H2O => chondroitin sulfate A (GalNAc4S-GlcA), degradation product 5 + N-acetylgalactosamine [lysosome]. Genes: HYAL3 or HYAL1 or HYAL2 or HYAL4 or SPAM1 or HEXA or HEXB or HEXD
- (MAR08630): 2 4-coumarate + O2 => 2 caffeate [cytoplasm]. Genes: TYR
- (MAR03103): crotonyl-CoA + H2O => (S)-3-hydroxybutyryl-CoA [peroxisome]. Genes: HADHA and EHHADH and ECI1 and ECI2
- (MAR11188): H+ + H2O + Tryptophanyl-Prolyl-Glycine <=> tryptophan + L-Prolinylglycine [cytoplasm]
- (MAR04597): 2-oxoadipate + glutamate <=> AKG + L-2-aminoadipate [mitochondrion]. Genes: AADAT
- (MAR03773): 3-methylcrotonyl-CoA + ATP + HCO3- => 3-methylglutaconyl-CoA + ADP + H+ + Pi [mitochondrion]. Genes: MCCC1 and MCCC2
- (MAR01081): GSH + leukotriene A4 => leukotriene C4 [cytoplasm]. Genes: LTC4S
- (MAR07921): 10-formyl-THF-glu(6) + H2O => 10-formyl-THF-glu(5) + glutamate [extracellular region]. Genes: GGH
- (MAR01569): 24-hydroxycholesterol + H+ + NADPH + O2 => cholest-5-ene-3beta,7alpha,24(S)-triol + H2O + NADP+ [endoplasmic reticulum]. Genes: CYP39A1
- (MAR10111): ATP + CoA + dehydrocholic acid => AMP + PPi + dehydrocholoyl-CoA [cytoplasm]
- (MAR03064): 3-hydroxytetracosanoyl-CoA + NAD+ => 3-oxotetracosanoyl-CoA + H+ + NADH [peroxisome]. Genes: HSD17B4 and EHHADH and ACAA1
- (MAR02380): dihomo-gamma-linolenoyl-CoA + H+ + NADPH + O2 => arachidonyl-CoA + 2 H2O + NADP+ [cytoplasm]. Genes: FADS2 or FADS3 or FADS1
- (MAR08628): H2O + N-acetyl-L-aspartate => acetate + aspartate [cytoplasm]. Genes: ACY3 or ASPA
- (MAR11080): arginine + 2 isoleucine <=> 2 H2O + Isoleucyl-Arginyl-Isoleucine [cytoplasm]
- (MAR08264): GDP-L-fucose + type I A glycolipid => fucacgalfucgalacglcgalgluside heparan sulfate + GDP + H+ [Golgi apparatus]. Genes: FUT3 or FUT5 or FUT6
- (MAR03982): 2 H2O2 => 2 H2O + O2 [mitochondrion]. Genes: CAT
- (MAR02251): 3-hydroxypentadecanoyl-[ACP] => (2E)-pentadecenoyl-[ACP] + H2O [cytoplasm]. Genes: FASN
- (MAR10105): ATP + CoA + hyocholic acid => AMP + PPi + hyocholoyl-CoA [cytoplasm]
- (MAR10035): 0.0004 1-acylglycerol-3P-10,13,16,19-doco + 0.0004 1-acylglycerol-3P-10,13,16-docosa + 0.0004 1-acylglycerol-3P-10-heptade + 0.0004 1-acylglycerol-3P-11,14,17-eico + 0.0004 1-acylglycerol-3P-11,14-eicosa + 0.0004 1-acylglycerol-3P-11-docose + 0.0004 1-acylglycerol-3P-11-eico + 0.0004 1-acylglycerol-3P-12,15,18,21-tetra + 0.0004 1-acylglycerol-3P-13,16,19-doco + 0.0004 1-acylglycerol-3P-13,16-docosa + 0.0004 1-acylglycerol-3P-13-docose + 0.0004 1-acylglycerol-3P-13-eicose + 0.0004 1-acylglycerol-3P-13-octade + 0.0004 1-acylglycerol-3P-15-tetra + 0.0278 1-acylglycerol-3P-4,7,10,13,16,19-doco + 0.0038 1-acylglycerol-3P-4,7,10,13,16-docosa + 0.0116 1-acylglycerol-3P-5,8,11,14,17-eico + 0.0004 1-acylglycerol-3P-5,8,11-eico + 0.0004 1-acylglycerol-3P-5-tetrade + 0.0004 1-acylglycerol-3P-6,9,12,15,18,21-tetra + 0.0004 1-acylglycerol-3P-6,9,12,15,18-tetraco + 0.0025 1-acylglycerol-3P-6,9,12,15-octa + 0.0004 1-acylglycerol-3P-6,9-octa + 0.0059 1-acylglycerol-3P-7,10,13,16,19-docosa + 0.0014 1-acylglycerol-3P-7,10,13,16-docosa + 0.0004 1-acylglycerol-3P-7-hexade + 0.0004 1-acylglycerol-3P-7-octade + 0.0004 1-acylglycerol-3P-7-tetrade + 0.0115 1-acylglycerol-3P-8,11,14,17-eico + 0.0004 1-acylglycerol-3P-8,11-eico + 0.0004 1-acylglycerol-3P-9,12,15,18,21-tetra + 0.0004 1-acylglycerol-3P-9,12,15,18-tetraco + 0.0004 1-acylglycerol-3P-9-eicose + 0.0004 1-acylglycerol-3P-9-heptade + 0.0004 1-acylglycerol-3P-9-octade + 0.0004 1-acylglycerol-3P-9-tetrade + 0.1083 1-acylglycerol-3P-arach + 0.025 1-acylglycerol-3P-cis-vac + 0.0215 1-acylglycerol-3P-dihomo-gamma + 0.0004 1-acylglycerol-3P-docosa + 0.0004 1-acylglycerol-3P-eico + 0.0029 1-acylglycerol-3P-gamma-lin + 0.0004 1-acylglycerol-3P-heneico + 0.0004 1-acylglycerol-3P-heptade + 0.0004 1-acylglycerol-3P-hexacosa + 0.0004 1-acylglycerol-3P-hexecose + 0.0004 1-acylglycerol-3P-laur + 0.1915 1-acylglycerol-3P-lin + 0.0084 1-acylglycerol-3P-linolen + 0.0133 1-acylglycerol-3P-myrist + 0.0004 1-acylglycerol-3P-nanode + 0.1545 1-acylglycerol-3P-ol + 0.222 1-acylglycerol-3P-palm + 0.0219 1-acylglycerol-3P-palmn + 0.0004 1-acylglycerol-3P-pentade + 0.1498 1-acylglycerol-3P-stea + 0.0004 1-acylglycerol-3P-tetraco + 0.0004 1-acylglycerol-3P-trico + 0.0004 1-acylglycerol-3P-tridec <=> 1-acylglycerol-3P pool [cytoplasm]
- (MAR03347): H2O + trans,cis-hexadeca-2,7-dienoyl-CoA => (S)-3-hydroxy-7-hexadecenoyl-CoA [peroxisome]. Genes: HADHA and EHHADH and ECI1 and ECI2
- (MAR02710): (11Z)-docosenoyl-CoA + L-carnitine <=> CoA + docosenoylcarnitine(11) [mitochondrion]. Genes: CPT2 or CRAT
- (MAR01388): dihomo-gamma-linolenate + O2 => 15-HpETrE [cytoplasm]. Genes: ALOX15 or ALOX15B
- (MAR01292): (18E)-20-oxo-20-CoA-LTE4 + H2O => 18(R)-hydroxy-20-oxo-20-CoA-LTE4 [peroxisome]. Genes: HADHA and EHHADH and ECI1 and ECI2
- (MAR09548): glycoprotein-N-acetyl-D-glucosaminyl-phospho-D-mannose + H2O <=> glycoprotein-phospho-D-mannose + N-acetylglucosamine [cytoplasm]. Genes: NAGPA
- (MAR08417): 2(S),6-dimethyl-heptanoyl-CoA + L-carnitine <=> 2,6-dimethylheptanoyl-carnitine + CoA [mitochondrion]
- (MAR06580): ATP + PI pool => 1-phosphatidyl-1D-myo-inositol-5-phosphate + ADP + H+ [Golgi apparatus]. Genes: PIP5K1A or PIP5K1B or PIP5K1C or PIP5KL1
- (MAR07440): T-antigen + UDP-N-acetylglucosamine => core 2 + H+ + UDP [Golgi apparatus]. Genes: GCNT3 or GCNT1 or GCNT4
- (MAR00870): GDP-L-fucose + type I A glycolipid => fucacgalfucgalacglcgalgluside heparan sulfate + GDP + H+ [cytoplasm]. Genes: FUT3 or FUT5 or FUT6
- (MAR02070): 2-hydroxyestrone-1-S-glutathione <=> estrone-2,3-quinone + GSH [endoplasmic reticulum]. Genes: GSTA1 or GSTA3 or GSTT2 or GSTA2 or GSTA4 or GSTA5 or GSTK1 or GSTM1 or GSTM2 or GSTM3 or GSTM4 or GSTM5 or GSTO1 or GSTO2 or GSTP1 or GSTT2B or HPGDS or GSTZ1 or MGST1 or MGST2 or MGST3
- (MAR06626): dUMP + H2O => deoxyuridine + Pi [mitochondrion]. Genes: NT5C or NT5M
- (MAR02144): 24-oxo-1alpha,25-dihydroxyvitamin D3 + H+ + NADPH + O2 => 24-oxo-1alpha,23,25-trihydroxyvitamin D3 + H2O + NADP+ [cytoplasm]. Genes: COQ6 or CYP2E1 or CYP4V2
- (MAR04135): ADP + GDP <=> ATP + GMP [mitochondrion]. Genes: GUK1
- (MAR11113): 2 H2O + Methionyl-Histidyl-Lysine <=> histidine + lysine + methionine [cytoplasm]
- (MAR03771): CoA + H+ + isovalerylglycine <=> glycine + isovaleryl-CoA [mitochondrion]. Genes: GLYATL1 or GLYAT or GLYATL2
- (MAR03622): 0.0001 cholesterol-ester-10,13,16,19-docosa + 0.0001 cholesterol-ester-10,13,16-docosa + 0.0001 cholesterol-ester-10-hepta + 0.0001 cholesterol-ester-11,14,17-eico + 0.0001 cholesterol-ester-11,14-eicosa + 0.0001 cholesterol-ester-11-docose + 0.0001 cholesterol-ester-11-eico + 0.0001 cholesterol-ester-12,15,18,21-tetracosa + 0.0001 cholesterol-ester-13,16,19-doco + 0.0001 cholesterol-ester-13,16-docosa + 0.0001 cholesterol-ester-13-docose + 0.0001 cholesterol-ester-13-eicose + 0.0001 cholesterol-ester-13-octade + 0.0001 cholesterol-ester-15-tetra + 0.0041 cholesterol-ester-4,7,10,13,16,19-doco + 0.0001 cholesterol-ester-4,7,10,13,16-docosa + 0.0071 cholesterol-ester-5,8,11,14,17-eico + 0.0001 cholesterol-ester-5,8,11-eico + 0.0001 cholesterol-ester-5-tetra + 0.0001 cholesterol-ester-6,9,12,15,18,21-tetra + 0.0001 cholesterol-ester-6,9,12,15,18-tetraco + 0.0001 cholesterol-ester-6,9,12,15-octa + 0.0001 cholesterol-ester-6,9-octa + 0.0001 cholesterol-ester-7,10,13,16,19-docosa + 0.0001 cholesterol-ester-7,10,13,16-docosa + 0.0406 cholesterol-ester-7-hexa + 0.0001 cholesterol-ester-7-octade + 0.0001 cholesterol-ester-7-tetrade + 0.0001 cholesterol-ester-8,11,14,17-eico + 0.0001 cholesterol-ester-8,11-eico + 0.0001 cholesterol-ester-9,12,15,18,21-tetra + 0.0001 cholesterol-ester-9,12,15,18-tetraco + 0.0001 cholesterol-ester-9-eicose + 0.0001 cholesterol-ester-9-heptade + 0.0001 cholesterol-ester-9-octa + 0.0001 cholesterol-ester-9-tetrade + 0.0518 cholesterol-ester-arach + 0.0001 cholesterol-ester-cis-vac + 0.005 cholesterol-ester-dihomo-gamma + 0.0001 cholesterol-ester-docosa + 0.0001 cholesterol-ester-eico + 0.0001 cholesterol-ester-gamma-lin + 0.0001 cholesterol-ester-heneico + 0.0001 cholesterol-ester-hepta + 0.0001 cholesterol-ester-hexacosa + 0.0001 cholesterol-ester-hexecose + 0.0001 cholesterol-ester-laur + 0.5254 cholesterol-ester-lin + 0.0061 cholesterol-ester-linolen + 0.0081 cholesterol-ester-myrist + 0.0001 cholesterol-ester-nanode + 0.1958 cholesterol-ester-ol + 0.138 cholesterol-ester-palm + 0.0001 cholesterol-ester-palmn + 0.0001 cholesterol-ester-penta + 0.0132 cholesterol-ester-stea + 0.0001 cholesterol-ester-tetraco + 0.0001 cholesterol-ester-trico + 0.0001 cholesterol-ester-tridec <=> cholesterol-ester plasma pool [endoplasmic reticulum]
- (MAR11146): arginine + 2 proline <=> 2 H2O + Prolyl-Prolyl-Arginine [cytoplasm]
- (MAR00062): ADP-ribose + H2O => AMP + 2 H+ + ribose-5-phosphate [mitochondrion]. Genes: NUDT9
- (MAR03453): (2E,6Z,9Z,12Z)-octadecatetraenoyl-CoA + H2O => 3(S)-hydroxy-(6Z,9Z,12Z)-octadecatrienoyl-CoA [mitochondrion]. Genes: HADHA and ECHS1 and EHHADH
- (MAR08978): CoA + H2O => dephospho-CoA + Pi [extracellular region]
- (MAR04483): ATP + thymidine => ADP + dTMP + H+ [mitochondrion]. Genes: TK2
- (MAR08487): H2O + UMP => Pi + uridine [extracellular region]. Genes: NT5C3A or NT5E
- (MAR09562): N-methylputrescine + O2 => 1-methylpyrrolinium + H+ + H2O2 + NH3 [cytoplasm]. Genes: AOC1 or AOC2 or AOC3
- (MAR03929): 5,10-methenyl-THF + NH3 <=> 5-formiminotetrahydrofolate + H+ [cytoplasm]. Genes: FTCD
- (MAR03501): H2O + trans-2,3-dehydropristanoyl-CoA => 3-hydroxypristanoyl-CoA [peroxisome]. Genes: HADHA and EHHADH and ECI1 and ECI2
- (MAR01247): 20-COOH-LTB4 + CoA + FAD + H2O + NAD+ => 18-COOH-LTB4 + acetyl-CoA + FADH2 + H+ + NADH [mitochondrion]
- (MAR00896): GDP-L-fucose + nLc6Cer => GDP + H+ + V3Fuc-nLc6Cer [cytoplasm]. Genes: FUT4 or FUT9 or FUT3 or FUT5 or FUT6
- (MAR08233): H2O + sphinganine-1-phosphate => Pi + sphinganine [endoplasmic reticulum]. Genes: SGPP1
- (MAR11309): H+ + SAH + Band Membrane Protein (Methylated, Universal, Erythrocyte -> 2.1,3,4.1) <=> SAM + Band Membrane Protein (Universal, Erythrocyte --> 2.1,3,4.1) [cytoplasm]
- (MAR11160): glutamate + glutamine + threonine <=> 2 H2O + Threonyl-Glutaminyl-Glutamate [cytoplasm]
- (MAR08403): em2emgacpail_prot heparan sulfate + H2O => dem2emgacpail_prot heparan sulfate + H+ + palmitate [endoplasmic reticulum]. Genes: PGAP1
- (MAR01500): 3-keto-4-methylzymosterol + 3 H+ + NADP+ <=> 4alpha-methylzymosterol + NADPH [cytoplasm]. Genes: HSD17B7
- (MAR09483): 2 H2O + kinetensin => kinetensin 1-3 + kinetensin 4-8 + leucine [extracellular region]. Genes: TPSAB1 or TPSD1 or TPSB2
- (MAR09485): chitin + H2O => chitin(n-1) + N-acetylglucosamine [cytoplasm]. Genes: CHI3L1 or CHIA or CHIT1 or MANSC1
- (MAR00877): CMP-N-acetylneuraminate + sialyl-3-paragloboside => 3,8-LD1 + CMP + H+ [cytoplasm]. Genes: ST8SIA1
- (MAR03253): PAPS + Galactosyl Glucosyl Ceramide => lactosylceramide sulfate + PAP [Golgi apparatus]. Genes: GAL3ST1
- (MAR00855): CMP-N-acetylneuraminate + GD3 => CMP + GT3 + H+ [cytoplasm]. Genes: ST8SIA1 or ST8SIA5
- (MAR08142): H2O + heptaglutamyl-folate(THF) => glutamate + hexaglutamyl-folate(THF) [lysosome]. Genes: GGH
- (MAR12191): 3alpha,12alpha-dihydroxy-5beta-cholanate + UDP-glucuronate => UDP + Deoxycholic acid-3glucuronide, CDA-3G [cytoplasm]. Genes: UGT2A1 or UGT2B7
- (MAR05155): 372 ATP + 6 glycyl-tRNA(gly) + 373 H2O + 11 L-alanyl-tRNA(ala) + 9 L-arginyl-tRNA(arg) + L-asparaginyl-tRNA(asn) + 8 L-aspartyl-tRNA(asp) + 2 L-cysteinyl-tRNA(cys) + 7 L-glutaminyl-tRNA(gln) + 5 L-glutamyl-tRNA(glu) + L-histidyl-tRNA(his) + 4 L-isoleucyl-tRNA(ile) + 20 L-leucyl-tRNA(leu) + 4 L-lysyl-tRNA(lys) + 5 L-methionyl-tRNA(met) + 3 L-phenylalanyl-tRNA(phe) + 9 L-prolyl-tRNA(pro) + 8 L-seryl-tRNA(ser) + 6 L-threonyl-tRNA(thr) + 4 L-tyrosyl-tRNA(tyr) + 11 L-valyl-tRNA(val) => 372 ADP + apo-[ACP] + 496 H+ + 372 Pi + 11 tRNA(ala) + 9 tRNA(arg) + tRNA(asn) + 8 tRNA(asp) + 2 tRNA(cys) + 7 tRNA(gln) + 5 tRNA(glu) + 6 tRNA(gly) + tRNA(his) + 4 tRNA(ile) + 20 tRNA(leu) + 4 tRNA(lys) + 5 tRNA(met) + 3 tRNA(phe) + 9 tRNA(pro) + 8 tRNA(ser) + 6 tRNA(thr) + 4 tRNA(tyr) + 11 tRNA(val) [cytoplasm]
- (MAR07565): chondroitin sulfate E (GalNAc4,6diS-GlcA), degradation product 5 + H2O => chondroitin sulfate E (GalNAc4,6diS-GlcA), degradation product 6 + H+ + sulfate [lysosome]. Genes: HYAL3 or GLB1 or GALNS or HYAL1 or HYAL2 or HYAL4 or SPAM1 or CTSA
- (MAR01493): 4alpha-hydroxymethyl-4beta-methyl-5alpha-cholesta-8,24-dien-3beta-ol + H+ + NADPH + O2 => 4alpha-formyl-4beta-methyl-5alpha-cholesta-8,24-dien-3beta-ol + 2 H2O + NADP+ [cytoplasm]. Genes: FAXDC2 or MSMO1
- (MAR03151): (S)-hydroxyoctanoyl-CoA + NAD+ => 3-oxooctanoyl-CoA + H+ + NADH [mitochondrion]. Genes: HADHA and HSD17B10 and HADH
- (MAR02152): acetyl-[ACP] + H+ + malonyl-[ACP] => [ACP] + acetoacetyl-[ACP] + CO2 [cytoplasm]. Genes: FASN or OXSM
- (MAR04029): benzo[a]pyrene-4,5-oxide + H2O => 2 H+ + Benzo[A]Pyrene-4,5-Diol [endoplasmic reticulum]. Genes: EPHX1
- (MAR05407): carbonate <=> CO2 + H2O [extracellular region]. Genes: CA12 or CA13 or CA14 or CA1 or CA2 or CA3 or CA4 or CA5A or CA5B or CA6 or CA7 or CA8 or CA9 or NAE1
- (MAR03741): cholesterol-ester-13,16-docosa + H2O => (13Z,16Z)-docosadienoic acid + cholesterol + H+ [endoplasmic reticulum]. Genes: CEL or LIPA
- (MAR02288): H+ + heptadecanoyl-CoA + NADPH + O2 => (10Z)-heptadecenoyl-CoA + 2 H2O + NADP+ [cytoplasm]. Genes: SCD5 or SCD
- (MAR02985): (7Z,10Z,13Z,16Z,19Z)-docosapentaenoyl-CoA + AMP + PPi <=> ATP + CoA + DPA [endoplasmic reticulum]. Genes: SLC27A2 or ACSL1 or ACSBG1 or ACSBG2 or ACSL3 or ACSL4 or ACSL5 or ACSL6 or MEIKIN
- (MAR06994): benzo[a]pyrene + H+ + NADPH + O2 => benzo[a]pyrene-4,5-oxide + H2O + NADP+ [cytoplasm]. Genes: CYP2C9 or CYP3A7 or CYP1A1 or CYP1B1 or CYP2C8 or CYP2C18 or CYP2C19 or CYP3A43 or CYP3A4 or CYP3A5 or CYP3A7-CYP3A51P
- (MAR01400): dolichyl-phosphate-D-mannose + gpi heparan sulfate => dolichyl-phosphate + H+ + Mannosyl-3-(Phosphoethanolaminyl-Mannosyl)-Glucosaminyl-Acylphosphatidylinositol (M4A)) [endoplasmic reticulum]. Genes: PIGZ
- (MAR06413): 3-carboxy-1-hydroxypropyl-ThPP + lipoamide => S-succinyldihydrolipoamide + thiamin-PP [mitochondrion]. Genes: DHTKD1 or OGDH or OGDHL
- (MAR01114): 12-oxo-20-carboxy-LTB4 + H+ + H2O <=> 12-oxo-20-trihydroxy-LTB4 [cytoplasm]
- (MAR06780): AKG + tyrosine => 4-hydroxyphenylpyruvate + glutamate [mitochondrion]. Genes: GOT2 or TAT
- (MAR09515): H2O + N-acetyl-O-acetylneuraminate => acetate + N-acetylneuraminate [cytoplasm]. Genes: SIAE
- (MAR12552): PAPS + cyclosporine => H+ + PAP + cyclosporine-sulphate [cytoplasm]
- (MAR11144): 2 H2O + Prolyl-Lysyl-Proline <=> lysine + 2 proline [cytoplasm]
- (MAR05274): 405 ATP + 810 H2O + haptoglobin => 405 ADP + 30 alanine + 9 arginine + 21 asparagine + 25 aspartate + 12 cysteine + 25 glutamate + 17 glutamine + 31 glycine + 411 H+ + 13 histidine + 18 isoleucine + 31 leucine + 35 lysine + 5 methionine + 8 phenylalanine + 405 Pi + 21 proline + 18 serine + 22 threonine + 8 tryptophan + 21 tyrosine + 36 valine [lysosome]. Genes: CTSA or CTSB or CTSC or CTSD or CTSE or CTSF or CTSG or CTSH or CTSK or CTSL or CTSV or CTSO or CTSW or CTSZ or LGMN or NAPSA or TPP1 or CTSS
- (MAR03199): (2E)-heptenoyl-CoA + H2O => 3-hydroxyheptanoyl-CoA [mitochondrion]. Genes: HADHA and ECHS1 and EHHADH
- (MAR10450): ATP + CoA + ursodeoxycholate => AMP + PPi + Ursodeoxycholyl Coenzyme A [cytoplasm]
- (MAR00868): IV2Fuc-Lc4Cer + UDP-galactose => H+ + type I B glycolipid + UDP [cytoplasm]. Genes: ABO
- (MAR00214): H2O + pentadecanoyl-CoA => CoA + H+ + pentadecylic acid [cytoplasm]. Genes: ACOT1 or ACOT2 or ACOT4 or ACOT6 or BAAT or ACOT7
- (MAR04209): AKG + H+ + thiamin-PP => 3-carboxy-1-hydroxypropyl-ThPP + CO2 [mitochondrion]. Genes: DHTKD1 or OGDH or OGDHL
- (MAR04204): ATP + thiamin => AMP + H+ + thiamin-PP [cytoplasm]. Genes: TPK1
- (MAR02163): (2E)-octenoyl-[ACP] + H+ + NADPH => NADP+ + octanoyl-[ACP] [cytoplasm]. Genes: FASN
- (MAR07403): 2 H2O + keratan sulfate I, degradation product 21 => H+ + keratan sulfate I, degradation product 23 + N-acetylglucosamine + sulfate [lysosome]. Genes: HEXA or HEXB or HEXD
- (MAR04462): CoA + Decenoyl Carnitine <=> L-carnitine + Decenoyl Coenzyme A [cytoplasm]. Genes: CPT1C or CPT1A or CPT1B
- (MAR03699): cholesterol-ester-cis-vac + H2O => cholesterol + cis-vaccenic acid + H+ [endoplasmic reticulum]. Genes: CEL or LIPA
- (MAR02189): 3,4-dihydroxymandelaldehyde + H2O + NADP+ => 3,4-dihydroxymandelate + 2 H+ + NADPH [mitochondrion]. Genes: ALDH1A3 or ALDH3A1 or ALDH3B1 or ALDH3B2
- (MAR01275): 3(S),5(S),12(R)-trihydroxy-eicosa-8-trans-6,14-cis-trienoyl-CoA + NAD+ => 3-oxo-5(S),12(R)-dihydroxy-eicosa-8-trans-6,14-cis-trienoyl-CoA + H+ + NADH [peroxisome]. Genes: HSD17B4 and EHHADH and ACAA1
- (MAR03075): (2E)-octadecenoyl-CoA + H2O => 3-hydroxyoctadecanoyl-CoA [peroxisome]. Genes: HADHA and EHHADH and ECI1 and ECI2
- (MAR07668): ATP + biotin + H+ => biotinyl-5-AMP + PPi [cytoplasm]. Genes: HLCS
- (MAR08427): ADP + creatine-phosphate + H+ <=> ATP + creatine [mitochondrion]. Genes: CKB or CKM or CKMT2 or  , 
- (MAR08087): cAMP + H2O => AMP + H+ [Golgi apparatus]. Genes: PDE11A or PDE1A or PDE1B or PDE1C or PDE2A or PDE3A or PDE3B or PDE5A or PDE6C or PDE9A or PDE4A or PDE4B or PDE4C or PDE4D or PDE7A or PDE7B or PDE8A or PDE8B or PDE6H or PDE6G or IL18BP or PDE10A or PDE6A or PDE6B or PDE6D
- (MAR11031): cysteine + glutamine + methionine <=> 2 H2O + Cystyl-Glutaminyl-Methionine [cytoplasm]
- (MAR04651): guanine + ribose-1-phosphate <=> guanosine + Pi [cytoplasm]. Genes: PNP
- (MAR11157): 2 H2O + Seryl-Tryptophanyl-Histidine <=> histidine + serine + tryptophan [cytoplasm]
- (MAR04637): ADP + dTDP <=> ATP + dTMP [cytoplasm]. Genes: DTYMK
- (MAR04725): (R)-4-phosphopantothenoyl-cysteine + H+ => CO2 + phosphopantetheine [cytoplasm]. Genes: PPCDC
- (MAR04461): (R)-3-hydroxybutanoate + NAD+ <=> acetoacetate + H+ + NADH [mitochondrion]. Genes: BDH2 or BDH1
- (MAR08167): CMP-N-acetylneuraminate + GA1 => CMP + GM1b + H+ [Golgi apparatus]. Genes: ST3GAL4 or ST3GAL1 or ST3GAL2
- (MAR04559): 5-hydroxyindoleacetaldehyde + H2O + NAD+ => 5-hydroxyindoleacetate + 2 H+ + NADH [cytoplasm]. Genes: ALDH1B1 or ALDH3A2 or ALDH7A1 or ALDH9A1 or ALDH2
- (MAR11079): 2 H2O + Histidyl-Tryptophanyl-Histidine <=> 2 histidine + tryptophan [cytoplasm]
- (MAR01241): 10,11-dihydro-20-trihydroxy-LTB4 <=> 20-COOH-10,11-dihydro-LTB4 + H+ + H2O [cytoplasm]
- (MAR08457): dCDP + UDP <=> dCMP + UTP [nucleus]. Genes: CMPK1
- (MAR02933): 5beta-cholestane-3alpha,7alpha,12alpha,25-tetrol + H+ + NADPH + O2 => 5beta-cholestane-3alpha,7alpha,12alpha,24r,25-pentol + H2O + NADP+ [cytoplasm]
- (MAR07817): cysteamine + O2 => H+ + hypotaurine [extracellular region]

Group: reactions without an EC number (part 13 of 27)
